L-arginine biosynthesis in Pseudomonas trivialis

Class: Amino-acid biosynthesis. Proteins placed by automatic annotation (unreviewed entries).

Sub-pathway: N(2)-acetyl-L-ornithine from L-glutamate
Step 1 of 4: amino-acid N-acetyltransferase (EC 2.3.1.1). Genes: argA (AA957_15780, A0A0H5ACY2)
  L-glutamate + acetyl-CoA = N-acetyl-L-glutamate + CoA + H(+) [RHEA:24292]
Step 1 of 4: amino-acid N-acetyltransferase (EC 2.3.1.1); glutamate N-acetyltransferase (EC 2.3.1.35). Genes: argJ (AA957_20195, A0A0H5AE59)
  L-glutamate + acetyl-CoA = N-acetyl-L-glutamate + CoA + H(+) [RHEA:24292]
  N(2)-acetyl-L-ornithine + L-glutamate = N-acetyl-L-glutamate + L-ornithine [RHEA:15349]
Step 2 of 4: acetylglutamate kinase (EC 2.7.2.8). Genes: argB (AA957_15195, A0A0H5ACL7)
  N-acetyl-L-glutamate + ATP = N-acetyl-L-glutamyl 5-phosphate + ADP [RHEA:14629]
Step 3 of 4: N-acetyl-gamma-glutamyl-phosphate reductase (EC 1.2.1.38). Genes: argC (AA957_17280, A0A0H5AA04)
  N-acetyl-L-glutamate 5-semialdehyde + phosphate + NADP(+) = N-acetyl-L-glutamyl 5-phosphate + NADPH + H(+) [RHEA:21588]
Step 4 of 4: acetylornithine transaminase (EC 2.6.1.11). Genes: argD (AA957_06055, A0A0H5A466), argD (AA957_21045, A0A0H5AFW8)
  N(2)-acetyl-L-ornithine + 2-oxoglutarate = N-acetyl-L-glutamate 5-semialdehyde + L-glutamate [RHEA:18049]

Sub-pathway: carbamoyl phosphate from bicarbonate
Step 1 of 1: carbamoyl-phosphate synthase (glutamine-hydrolyzing) (EC 6.3.5.5). Genes: carA (AA957_18630, A0A0H5AEJ7)
  hydrogencarbonate + L-glutamine + 2 ATP + H2O = carbamoyl phosphate + L-glutamate + 2 ADP + phosphate + 2 H(+) [RHEA:18633]
  L-glutamine + H2O = L-glutamate + NH4(+) [RHEA:15889]
Step 1 of 1: carbamoyl-phosphate synthase (glutamine-hydrolyzing) (EC 6.3.5.5); carbamoyl-phosphate synthase (ammonia) (EC 6.3.4.16). Genes: carB (AA957_18635, A0A0H5AAR4)
  hydrogencarbonate + L-glutamine + 2 ATP + H2O = carbamoyl phosphate + L-glutamate + 2 ADP + phosphate + 2 H(+) [RHEA:18633]
  hydrogencarbonate + NH4(+) + 2 ATP = carbamoyl phosphate + 2 ADP + phosphate + 2 H(+) [RHEA:18029]

Sub-pathway: L-arginine from L-ornithine and carbamoyl phosphate
Step 2 of 3: argininosuccinate synthase (EC 6.3.4.5). Genes: argG (AA957_08240, A0A0H5A4Z6)
  L-citrulline + L-aspartate + ATP = 2-(N(omega)-L-arginino)succinate + AMP + diphosphate + H(+) [RHEA:10932]
Step 3 of 3: argininosuccinate lyase (EC 4.3.2.1). Genes: argH (AA957_15435, A0A0H5ASX6)
  2-(N(omega)-L-arginino)succinate = fumarate + L-arginine [RHEA:24020]
